Pathway: C5-Branched dibasic acid metabolism - Cronobacter condimenti
KEGG pathway ccon00660
Organism: Cronobacter condimenti (Prokaryotes > Bacteria > Enterobacteria > Cronobacter)
Genes are placed on KEGG's reference pathway by orthology. The organism may not use every step.
Class: Metabolism > Carbohydrate metabolism

## Isoleucine biosynthesis, pyruvate => 2-oxobutanoate (module M00535, partly present)
(1) Pyruvate => (R)-2-Methylmalate. Reaction R07399. No gene is listed for this step.
(2) (R)-2-Methylmalate <=> 2-Methylmaleate. (R)-2-Methylmalate <=> 2-Methylmaleate + H2O (R03896, EC 4.2.1.35). Catalysed by 3-isopropylmalate/(R)-2-methylmalate dehydratase large subunit: AFK62_03585; 3-isopropylmalate/(R)-2-methylmalate dehydratase small subunit: leuD (AFK62_03580).
(3) 2-Methylmaleate <=> D-erythro-3-Methylmalate. 2-Methylmaleate + H2O <=> D-erythro-3-Methylmalate (R03898, EC 4.2.1.35). Catalysed by 3-isopropylmalate/(R)-2-methylmalate dehydratase large subunit: AFK62_03585; 3-isopropylmalate/(R)-2-methylmalate dehydratase small subunit: leuD.
(4) D-erythro-3-Methylmalate <=> 2-Oxobutanoate. 2-Oxobutanoate + CO2 + NADH + H+ <=> D-erythro-3-Methylmalate + NAD+ (R00994, EC 1.1.1.85). Catalysed by 3-isopropylmalate dehydrogenase: AFK62_03590.

## Further reactions
- Pyruvate => (S)-2-Acetolactate. (S)-2-Acetolactate + CO2 <=> 2 Pyruvate (R00226, EC 2.2.1.6). Catalysed by acetolactate synthase I/II/III large subunit: AFK62_01205, AFK62_03605, AFK62_14175; acetolactate synthase I/III small subunit: ilvH (AFK62_03610); acetolactate synthase II small subunit: ilvM (AFK62_01210).
- (S)-2-Acetolactate => (R)-Acetoin. (S)-2-Acetolactate <=> (R)-Acetoin + CO2 (R02948, EC 4.1.1.5). Catalysed by acetolactate decarboxylase: AFK62_14180.
- Itaconate <=> Itaconyl-CoA. ATP + Itaconate + CoA <=> ADP + Orthophosphate + Itaconyl-CoA (R02404, EC 6.2.1.5). Catalysed by succinyl-CoA synthetase alpha subunit: AFK62_06155; succinyl-CoA synthetase beta subunit: sucC (AFK62_06150).
